A KEGG organism pathway
Organism: Streptomyces calvus (Prokaryotes > Bacteria > Actinomycetota > Streptomyces)
Derived from the reference map by orthology, which does not show that the pathway is active here.

[Reactions]
  L-Asparaginyl-tRNA(Asn) => L-Aspartyl-tRNA(Asn). L-Asparaginyl-tRNA(Asn) + L-Glutamate + Orthophosphate + ADP <=> L-Aspartyl-tRNA(Asn) + L-Glutamine + ATP + H2O (R04212, EC 6.3.5.6). Catalysed by aspartyl-tRNA(Asn)/glutamyl-tRNA(Gln) amidotransferase subunit A: CD934_21140.
  Glutaminyl-tRNA => L-Glutamyl-tRNA(Gln). Glutaminyl-tRNA + L-Glutamate + Orthophosphate + ADP <=> L-Glutamyl-tRNA(Gln) + L-Glutamine + ATP + H2O (R03905, EC 6.3.5.7). Catalysed by aspartyl-tRNA(Asn)/glutamyl-tRNA(Gln) amidotransferase subunit A: CD934_21140.
  L-Glutamate => L-Glutamyl-tRNA(Glu). tRNA(Glu) + L-Glutamate + ATP <=> L-Glutamyl-tRNA(Glu) + Diphosphate + AMP (R05578, EC 6.1.1.17). Catalysed by glutamyl-tRNA synthetase: CD934_09270.

[Other genes on the map]
  CD934_15210: tRNA-Ala [K14218]
  CD934_19460: tRNA-Ala [K14218]
  CD934_22430: tRNA-Ala [K14218]
  CD934_22440: tRNA-Ala [K14218]
  CD934_10350: tRNA-Arg [K14219]
  CD934_14615: tRNA-Arg [K14219]
  CD934_19295: tRNA-Arg [K14219]
  CD934_21810: tRNA-Arg [K14219]
  CD934_22920: tRNA-Asn [K14220]
  CD934_22925: tRNA-Asn [K14220]
  CD934_14195: tRNA-Asp [K14221]
  CD934_14285: tRNA-Asp [K14221]
  CD934_20690: tRNA-Cys [K14222]
  CD934_28010: tRNA-Cys [K14222]
  CD934_31295: tRNA-Cys [K14222]
  CD934_09245: tRNA-Gln [K14223]
  CD934_09260: tRNA-Gln [K14223]
  CD934_09240: tRNA-Glu [K14224]
  CD934_09250: tRNA-Glu [K14224]
  CD934_09255: tRNA-Glu [K14224]
  CD934_14190: tRNA-Glu [K14224]
  CD934_14370: tRNA-Gly [K14225]
  CD934_14375: tRNA-Gly [K14225]
  CD934_14400: tRNA-Gly [K14225]
  CD934_16095: tRNA-Gly [K14225]
  CD934_22185: tRNA-Gly [K14225]
  CD934_28015: tRNA-Gly [K14225]
  CD934_21280: tRNA-His [K14226]
  CD934_15180: tRNA-Ile [K14227]
  CD934_04095: tRNA-Leu [K14228]
  CD934_15295: tRNA-Leu [K14228]
  CD934_19905: tRNA-Leu [K14228]
  CD934_20860: tRNA-Leu [K14228]
  CD934_25470: tRNA-Leu [K14228]
  CD934_27315: tRNA-Leu [K14228]
  CD934_14165: tRNA-Lys [K14229]
  CD934_21085: tRNA-Lys [K14229]
  CD934_21105: tRNA-Lys [K14229]
  CD934_21170: tRNA-Lys [K14229]
  CD934_10865: tRNA-Met [K14230]
  CD934_10875: tRNA-Met [K14230]
  CD934_14130: tRNA-Met [K14230]
  CD934_18380: tRNA-Met [K14230]
  CD934_22930: tRNA-Met [K14230]
  CD934_14200: tRNA-Phe [K14231]
  CD934_02850: tRNA-Pro [K14232]
  CD934_03000: tRNA-Pro [K14232]
  CD934_03110: tRNA-Pro [K14232]
  CD934_16480: tRNA-Pro [K14232]
  CD934_22190: tRNA-Pro [K14232]
  CD934_14435: tRNA-Ser [K14233]
  CD934_14505: tRNA-Ser [K14233]
  CD934_14620: tRNA-Ser [K14233]
  CD934_14690: tRNA-Ser [K14233]
  CD934_08330: tRNA-Thr [K14234]
  CD934_13440: tRNA-Thr [K14234]
  CD934_16700: tRNA-Thr [K14234]
  CD934_18375: tRNA-Thr [K14234]
  CD934_18425: tRNA-Trp [K14235]
  CD934_18355: tRNA-Tyr [K14236]
  CD934_23415: tRNA-Val [K14237]
  CD934_27995: tRNA-Val [K14237]
  CD934_28000: tRNA-Val [K14237]
  CD934_28005: tRNA-Val [K14237]
  CD934_28060: tRNA-Val [K14237]
  CD934_28095: tRNA-Val [K14237]
  CD934_07670: Asp-tRNA(Asn)/Glu-tRNA(Gln) amidotransferase GatCAB subunit
  CD934_09580: Asp-tRNA(Asn)/Glu-tRNA(Gln) amidotransferase GatCAB subunit
  CD934_09570: Asp-tRNA(Asn)/Glu-tRNA(Gln) amidotransferase GatCAB subunit
  CD934_09585: Asp-tRNA(Asn)/Glu-tRNA(Gln) amidotransferase GatCAB subunit

The pathway described above: Aminoacyl-tRNA biosynthesis - Streptomyces calvus
KEGG pathway sast00970
Class: Genetic Information Processing > Translation
